# Coenzyme metabolism > phylloquinone biosynthesis > 1,4-dihydroxy-2-naphthoyl-CoA synthase (MenB/DHNS)

Organism: Chlamydomonas reinhardtii
Source: MapMan bin assignment (PLAZA 5.0)

Genes assigned to this bin (1):
- CHLRE_02g114250v5 (uncharacterized protein)

Identifier: 7.14.5
Parent bin: Coenzyme metabolism > phylloquinone biosynthesis
